Target: Apex1
Organism: Mus musculus (translated from human by orthology)
Evidence: text mining, prediction, high-throughput screens or automatic expansion of pathway diagrams; not curated as such by hand
Identifier: P28352
Protein name: DNA repair nuclease/redox regulator APEX1

Text-mined or predicted regulation:
1. Apex1 (DNA repair nuclease/redox regulator APEX1) induces transcription of Apex1 [ExTRI; PMID 10441516, 11809897, 12773568, 14599768, 15788231, 18208837, 20185827, 20332233, 23871947, 7750534]
2. Egr1 (Early growth response protein 1) induces transcription of Apex1 [ExTRI, FANTOM4, GEREDB, JASPAR, PAZAR, DoRothEA confidence A; PMID 15788231, 18324520]
3. Atf2 (Cyclic AMP-dependent transcription factor ATF-2) induces transcription of Apex1 [ExTRI, GEREDB; PMID 20133634]
4. Tcf12 (Transcription factor 12) induces transcription of Apex1 [ExTRI; PMID 11809897]
5. Transcription factors without a cited paper, each regulates transcription of Apex1: Atf3, Max, Nfe2, Usf2 [ENCODE-proximal]; Ets1, Tfap2c [PAZAR, DoRothEA confidence D]; Fos [ENCODE-proximal, PAZAR, DoRothEA confidence D]; Vdr [JASPAR, PAZAR, DoRothEA confidence C]; Zbtb33 [ReMap, DoRothEA confidence D]